L-serine biosynthesis in Wolinella succinogenes DSM 1740

Class: Amino-acid biosynthesis. Proteins placed by automatic annotation (unreviewed entries).

Sub-pathway: L-serine from 3-phospho-D-glycerate
Step 1 of 3: phosphoglycerate dehydrogenase (EC 1.1.1.95); 2-oxoglutarate reductase (EC 1.1.1.399). Genes: SERA (WS1313, Q7M8Y4)
  (2R)-3-phosphoglycerate + NAD(+) = 3-phosphooxypyruvate + NADH + H(+) [RHEA:12641]
  (R)-2-hydroxyglutarate + NAD(+) = 2-oxoglutarate + NADH + H(+) [RHEA:49612]
